# Amino sugar and nucleotide sugar metabolism - Vagococcus fluvialis
KEGG pathway vfv00520
Organism: Vagococcus fluvialis (Prokaryotes > Bacteria > Bacilli > Vagococcus)
The steps and any description are KEGG's general ones. This genome's genes are matched to them by orthology.
Class: Metabolism > Carbohydrate metabolism

UDP-MurNAc biosynthesis, Fru-6P => UDP-MurNAc (module M00995, complete in this genome)
1. D-Fructose 6-phosphate => D-Glucosamine 6-phosphate. L-Glutamine + D-Fructose 6-phosphate <=> L-Glutamate + D-Glucosamine 6-phosphate (R00768, EC 2.6.1.16). Catalysed by glutamine---fructose-6-phosphate transaminase (isomerizing): glmS (K5K99_08270).
2. D-Glucosamine 6-phosphate <=> alpha-D-Glucosamine 1-phosphate. alpha-D-Glucosamine 1-phosphate <=> D-Glucosamine 6-phosphate (R02060, EC 5.4.2.10). Catalysed by phosphoglucosamine mutase: glmM (K5K99_10905).
3. alpha-D-Glucosamine 1-phosphate => N-Acetyl-alpha-D-glucosamine 1-phosphate. Acetyl-CoA + alpha-D-Glucosamine 1-phosphate <=> CoA + N-Acetyl-alpha-D-glucosamine 1-phosphate (R05332, EC 2.3.1.157). Catalysed by bifunctional UDP-N-acetylglucosamine pyrophosphorylase / glucosamine-1-phosphate N-acetyltransferase: glmU (K5K99_03725).
4. N-Acetyl-alpha-D-glucosamine 1-phosphate => UDP-N-acetyl-alpha-D-glucosamine. UTP + N-Acetyl-alpha-D-glucosamine 1-phosphate <=> Diphosphate + UDP-N-acetyl-alpha-D-glucosamine (R00416, EC 2.7.7.23). Catalysed by bifunctional UDP-N-acetylglucosamine pyrophosphorylase / glucosamine-1-phosphate N-acetyltransferase: glmU.
5. UDP-N-acetyl-alpha-D-glucosamine => UDP-N-acetyl-3-(1-carboxyvinyl)-D-glucosamine. Phosphoenolpyruvate + UDP-N-acetyl-alpha-D-glucosamine <=> UDP-N-acetyl-3-(1-carboxyvinyl)-D-glucosamine + Orthophosphate (R00660, EC 2.5.1.7). Catalysed by UDP-N-acetylglucosamine 1-carboxyvinyltransferase: K5K99_11825, murA (K5K99_12190).
6. UDP-N-acetyl-3-(1-carboxyvinyl)-D-glucosamine => UDP-N-acetylmuramate. UDP-N-acetylmuramate + NAD+ <=> UDP-N-acetyl-3-(1-carboxyvinyl)-D-glucosamine + NADH + H+ (R03191, EC 1.3.1.98). Catalysed by UDP-N-acetylmuramate dehydrogenase: murB (K5K99_03870). Alternatively: UDP-N-acetylmuramate + NADP+ <=> UDP-N-acetyl-3-(1-carboxyvinyl)-D-glucosamine + NADPH + H+ (R03192, EC 1.3.1.98). Catalysed by UDP-N-acetylmuramate dehydrogenase: murB.

UDP-Glc biosynthesis, Glc => UDP-Glc (module M00549, complete in this genome)
1. alpha-D-Glucose => alpha-D-Glucose 6-phosphate. ATP + alpha-D-Glucose <=> ADP + alpha-D-Glucose 6-phosphate (R01786, EC 2.7.1.2). Catalysed by glucokinase: K5K99_10965.
2. alpha-D-Glucose 6-phosphate <=> D-Glucose 1-phosphate. D-Glucose 1-phosphate <=> alpha-D-Glucose 6-phosphate (R00959, EC 5.4.2.2). Catalysed by phosphoglucomutase: K5K99_08455.
3. D-Glucose 1-phosphate <=> UDP-glucose. UTP + D-Glucose 1-phosphate <=> Diphosphate + UDP-glucose (R00289, EC 2.7.7.9). Catalysed by UTP--glucose-1-phosphate uridylyltransferase: galU (K5K99_13220).

UDP-Gal biosynthesis, Gal => UDP-Gal (module M00554, complete in this genome)
1. alpha-D-Galactose => alpha-D-Galactose 1-phosphate. ATP + alpha-D-Galactose <=> ADP + alpha-D-Galactose 1-phosphate (R01092, EC 2.7.1.6). Catalysed by galactokinase: K5K99_06765.
2. alpha-D-Galactose 1-phosphate <=> UDP-alpha-D-galactose. UDP-glucose + alpha-D-Galactose 1-phosphate <=> D-Glucose 1-phosphate + UDP-alpha-D-galactose (R00955, EC 2.7.7.12). Catalysed by UDPglucose--hexose-1-phosphate uridylyltransferase: galT (K5K99_06770), K5K99_08290.

Further reactions
- 1,6-Anhydro-N-acetyl-beta-muramate => N-Acetylmuramic acid 6-phosphate. ATP + 1,6-Anhydro-N-acetyl-beta-muramate + H2O <=> ADP + N-Acetylmuramic acid 6-phosphate (R12755, EC 2.7.1.170). Catalysed by anhydro-N-acetylmuramic acid kinase: K5K99_00960.
- D-Fructose 6-phosphate <=> D-Mannose 6-phosphate. D-Mannose 6-phosphate <=> D-Fructose 6-phosphate (R00772, EC 5.3.1.8). Catalysed by mannose-6-phosphate isomerase: manA (K5K99_07855).
- UDP-glucose <=> UDP-alpha-D-galactose (R00291, EC 5.1.3.2). Catalysed by UDP-glucose 4-epimerase: galE (K5K99_08285).
- D-Glucosamine 6-phosphate => D-Fructose 6-phosphate. D-Glucosamine 6-phosphate + H2O <=> D-Fructose 6-phosphate + Ammonia (R00765, EC 3.5.99.6). Catalysed by glucosamine-6-phosphate deaminase: K5K99_08280.
- UDP-N-acetyl-alpha-D-glucosamine <=> UDP-N-acetyl-D-mannosamine (R00420, EC 5.1.3.14). Catalysed by UDP-N-acetylglucosamine 2-epimerase (non-hydrolysing): wecB (K5K99_08710), wecB (K5K99_13325).
- N-Acetyl-D-mannosamine 6-phosphate <=> N-Acetyl-D-glucosamine 6-phosphate. N-Acetyl-D-glucosamine 6-phosphate <=> N-Acetyl-D-mannosamine 6-phosphate (R02087, EC 5.1.3.9). Catalysed by N-acylglucosamine-6-phosphate 2-epimerase: K5K99_05825.
- N-Acetyl-D-glucosamine 6-phosphate => D-Glucosamine 6-phosphate. N-Acetyl-D-glucosamine 6-phosphate + H2O <=> D-Glucosamine 6-phosphate + Acetate (R02059, EC 3.5.1.25). Catalysed by N-acetylglucosamine-6-phosphate deacetylase: nagA (K5K99_13870).
- N-Acetyl-D-glucosamine => N-Acetyl-D-glucosamine 6-phosphate. Protein N(pi)-phospho-L-histidine + N-Acetyl-D-glucosamine <=> Protein histidine + N-Acetyl-D-glucosamine 6-phosphate (R05199, EC 2.7.1.193). Catalysed by N-acetylglucosamine PTS system EIICBA or EIICB component: nagE (K5K99_10480).
- Chitobiose => N-Acetyl-D-glucosamine. Chitobiose + H2O <=> 2 N-Acetyl-D-glucosamine (R00022, EC 3.2.1.52). Catalysed by beta-N-acetylhexosaminidase: K5K99_09465; hexosaminidase: K5K99_04765.
- N-Acetylmuramic acid 6-phosphate <=> N-Acetyl-D-glucosamine 6-phosphate. (R)-Lactate + N-Acetyl-D-glucosamine 6-phosphate <=> N-Acetylmuramic acid 6-phosphate + H2O (R08555, EC 4.2.1.126). Catalysed by N-acetylmuramic acid 6-phosphate etherase: murQ (K5K99_00975).
- alpha-D-Glucose 6-phosphate <=> beta-D-Fructose 6-phosphate (R02740, EC 5.3.1.9). Catalysed by glucose-6-phosphate isomerase: K5K99_09035.
- alpha-D-Glucose 6-phosphate <=> D-Fructose 6-phosphate (R13199, EC 5.3.1.9). Catalysed by glucose-6-phosphate isomerase: K5K99_09035.
- D-Mannose => D-Mannose 6-phosphate. Protein N(pi)-phospho-L-histidine + D-Mannose <=> Protein histidine + D-Mannose 6-phosphate (R02630, EC 2.7.1.191). Catalysed by mannose PTS system EIIAB component: K5K99_12830; mannose PTS system EIIC component: K5K99_12825; mannose PTS system EIID component: K5K99_12820.
- D-Fructose => D-Fructose 6-phosphate. ATP + D-Fructose <=> ADP + D-Fructose 6-phosphate (R00760, EC 2.7.1.4). Catalysed by fructokinase: K5K99_04790, K5K99_05945.
- N-Acetyl-D-galactosamine => N-Acetyl-D-galactosamine 6-phosphate. N-Acetyl-D-galactosamine + Protein N(pi)-phospho-L-histidine <=> N-Acetyl-D-galactosamine 6-phosphate + Protein histidine (R08366, EC 2.7.1.-). Catalysed by N-acetylgalactosamine PTS system EIIA component: K5K99_06100; N-acetylgalactosamine PTS system EIIB component: K5K99_06085; N-acetylgalactosamine PTS system EIIC component: K5K99_06090; N-acetylgalactosamine PTS system EIID component: K5K99_06095, K5K99_06145.
- D-Galactosamine => D-Galactosamine 6-phosphate. D-Galactosamine + Protein N(pi)-phospho-L-histidine <=> D-Galactosamine 6-phosphate + Protein histidine (R08367, EC 2.7.1.-). Catalysed by N-acetylgalactosamine PTS system EIIA component: K5K99_06100.

Compounds on the reference map, across all species
UDP-glucose; D-Glucose; UDP-N-acetyl-alpha-D-glucosamine; UDP-alpha-D-galactose; D-Fructose 6-phosphate; D-Fructose; GDP-mannose; D-Glucose 1-phosphate; CMP-N-acetylneuraminate; N-Acetyl-D-glucosamine; D-Mannose; UDP-glucuronate; D-Xylose; UDP-D-xylose; D-Glucuronate; UDP-N-acetyl-D-galactosamine; D-Arabinose; L-Arabinose; alpha-D-Glucose; N-Acetylneuraminate; D-Mannose 6-phosphate; GDP-L-fucose; D-Glucosamine; D-Galacturonate; D-Glucosamine 6-phosphate; N-Acetyl-D-glucosamine 6-phosphate; GDP-glucose; alpha-D-Galactose 1-phosphate; Chitin; ADP-glucose; CDP-glucose; UDP-D-galacturonate; D-Mannose 1-phosphate; N-Acetyl-D-mannosamine; alpha-D-Glucose 6-phosphate; Pectin; Chitosan; UDP-L-arabinose; GDP-D-mannuronate; alpha-D-Galactose; Ferricytochrome b5; Ferrocytochrome b5; L-Fucose; UDP-N-acetylmuramate; N-Acetyl-D-galactosamine; UDP-N-acetyl-D-mannosamine; CDP-4-dehydro-6-deoxy-D-glucose; GDP-4-dehydro-6-deoxy-D-mannose; UDP-apiose; Chitobiose; CDP-abequose; UDP-L-rhamnose; GDP-L-galactose; 1,4-beta-D-Xylan; Arabinan; N-Acetylmuramate; GDP-6-deoxy-D-talose; L-Fucose 1-phosphate; GDP-6-deoxy-D-mannose; N-Glycoloyl-neuraminate; CDP-3,6-dideoxy-D-glucose; CDP-3,6-dideoxy-D-mannose; CMP-N-glycoloylneuraminate; UDP-alpha-D-galactofuranose; beta-L-Arabinose 1-phosphate; 1-Phospho-alpha-D-galacturonate; UDP-4-dehydro-6-deoxy-D-glucose; N-Acetyl-D-mannosamine 6-phosphate; CDP-4-dehydro-3,6-dideoxy-D-glucose; N-Acetyl-alpha-D-glucosamine 1-phosphate; UDP-N-acetyl-2-amino-2-deoxy-D-glucuronate; UDP-2-acetamido-4-dehydro-2,6-dideoxyglucose; UDP-2-acetamido-4-amino-2,4,6-trideoxy-alpha-D-glucose; UDP-N-acetyl-3-(1-carboxyvinyl)-D-glucosamine; D-Glucuronate 1-phosphate; D-Glucosaminide; alpha-D-Glucosamine 1-phosphate; UDP-N-acetyl-D-mannosaminouronate; N-Acetylneuraminate 9-phosphate; D-Galactosamine 6-phosphate; UDP-6-sulfoquinovose; UDP-N-acetyl-D-galactosaminuronic acid; GDP-L-gulose; UDP-L-Ara4N; UDP-L-Ara4FN; UDP-L-Ara4O; Undecaprenyl phosphate alpha-L-Ara4FN; Undecaprenyl phosphate alpha-L-Ara4N; alpha-D-Arabinopyranose 1-phosphate; N-Acetylmuramic acid 6-phosphate; GDP-D-arabinopyranose; CDP-4-dehydro-3,6-dideoxy-D-glucose epimer; CDP-ascarylose; UDP-4-keto-rhamnose; N-Acetyl-alpha-D-galactosamine 1-phosphate; UDP-L-arabinofuranose; UDP-2,3-diacetamido-2,3-dideoxy-alpha-D-glucuronate; UDP-2,3-diacetamido-2,3-dideoxy-alpha-D-mannuronate; 1,6-Anhydro-N-acetyl-beta-muramate; UDP-2-acetamido-2,6-dideoxy-beta-L-arabino-hexos-4-ulose; UDP-4-amino-4,6-dideoxy-N-acetyl-beta-L-altrosamine; UDP-2,4-bis(acetamido)-2,4,6-trideoxy-beta-L-altropyranose; 2,4-Bis(acetamido)-2,4,6-trideoxy-beta-L-altropyranose; Pseudaminic acid; CMP-pseudaminic acid; UDP-N,N'-diacetylbacillosamine; UDP-2-acetamido-3-amino-2,3-dideoxy-alpha-D-glucuronate; UDP-2-acetamido-2-deoxy-alpha-D-ribo-hex-3-uluronate; N,N'-Diacetyllegionaminate; CMP-N,N'-diacetyllegionaminate; 2,4-Diacetamido-2,4,6-trideoxy-D-mannopyranose; GDP-4-amino-4,6-dideoxy-alpha-D-mannose; GDP-4-acetamido-4,6-dideoxy-alpha-D-mannose; 3-Deoxy-D-glycero-D-galacto-non-2-ulopyranosonate; N-Acetylmuramic acid alpha-1-phosphate; 3-Deoxy-D-glycero-D-galacto-non-2-ulopyranosonate 9-phosphate; CMP-3-deoxy-D-glycero-D-galacto-non-2-ulopyranosonate; alpha-D-Galactosamine 1-phosphate; UDP-N-acetyl-alpha-D-xylosamine

Modules complete in this genome
- UDP-Glc biosynthesis, Glc => UDP-Glc (M00549)
- UDP-Gal biosynthesis, Gal => UDP-Gal (M00554)
- UDP-GlcNAc biosynthesis, prokaryotes, Fru-6P => UDP-GlcNAc (M00909)
- UDP-MurNAc biosynthesis, Fru-6P => UDP-MurNAc (M00995)

Related pathways
- Glycolysis / Gluconeogenesis; Pentose and glucuronate interconversions; Fructose and mannose metabolism; Galactose metabolism; Ascorbate and aldarate metabolism; Starch and sucrose metabolism; Peptidoglycan biosynthesis
